EMBL GEMs Streptomyces avermitilis MA 4680 NBRC 14893: genome-scale metabolic model of Streptomyces avermitilis MA 4680 NBRC 14893
Built automatically with CarveMe from the RefSeq genome (Machado et al. 2018, PMID 30192979).

The model has 1905 reactions, 1289 metabolites and 1118 genes. Metabolites by compartment: cytosol 855, periplasm 221, extracellular space 213.
The model file names no subsystems; reactions are grouped by the subsystem or pathway that their identifiers have in BiGG, VMH, KEGG or MetaCyc, so a group may be only a fragment of its pathway.

Subsystems (reactions, genes):
- Exchange and demand reactions: 215, 0
- Transport, Inner Membrane: 148, 91
- Cofactor and Prosthetic Group Biosynthesis: 124, 127
- Cell Envelope Biosynthesis: 122, 59
- Glycerophospholipid metabolism: 116, 21
- Nucleotide Salvage Pathway: 115, 70
- Transport: 105, 102
- Alternate Carbon Metabolism: 96, 113
- Transport, Outer Membrane Porin: 92, 2
- Membrane Lipid Metabolism: 51, 42
- Arginine and proline metabolism: 40, 50
- Transport, extracellular: 39, 29
- Inorganic Ion Transport and Metabolism: 32, 22
- Murein Recycling: 26, 18
- Oxidative Phosphorylation: 24, 36
- Reactions with no subsystem: 22, 15
- Valine, leucine, and isoleucine metabolism: 21, 19
- Purine and Pyrimidine Biosynthesis: 20, 25
- Methionine Metabolism: 20, 11
- Glycolysis / Gluconeogenesis: 20, 33
- Tyrosine, Tryptophan, and Phenylalanine Metabolism: 19, 24
- Histidine metabolism: 16, 20
- Transport, Outer Membrane: 15, 2
- Pyruvate metabolism: 14, 17
- Membrane Metabolism: 13, 6
- Citric Acid Cycle: 12, 22
- Threonine and Lysine Metabolism: 12, 20
- Cysteine Metabolism: 11, 21
- Folate Metabolism: 11, 15
- Murein Biosynthesis: 11, 9
- Vitamins and Cofactor Biosynthesis: 10, 8
- Fatty Acid Metabolism: 10, 8
- Glycine and Serine Metabolism: 10, 17
- Pentose phosphate pathway: 10, 15
- Aromatic Compounds Degradation, B Ketoadipate pathway: 8, 6
- Carbohydrates and related molecules: 8, 8
- Nitrogen metabolism: 8, 9
- Amino acids and related molecules: 8, 8
- Phosphate and sulfur: 8, 2
- Anaplerotic Reactions: 8, 11
- Central Metabolism: 7, 13
- Aromatic Compound degradation: 6, 6
- Lipids: 6, 7
- Alanine and Aspartate Metabolism: 6, 11
- Sulfur metabolism: 6, 4
- Lysine metabolism: 6, 6
- Fatty acid activation: 6, 7
- Xylan Metabolism: 6, 4
- Tyrosine metabolism: 5, 6
- Nucleotides and nucleic acids: 5, 1
- Redox Metabolism: 5, 11
- Methylglyoxal Metabolism: 5, 10
- 4 hydroxyphenylacetate catabolism: 5, 6
- Polyprenyl Metabolism: 5, 2
- Valine, leucine and isoleucine degradation: 5, 4
- Glutamate metabolism: 5, 8
- Glucan Metabolism: 5, 4
- TCA cycle: 4, 3
- Other Amino Acid Metabolism: 4, 6
- Pyrimidine metabolism: 4, 3
- Fructose and mannose metabolism: 4, 8
- Galactose metabolism: 4, 3
- Glyoxylate Metabolism: 4, 3
- Glycine, serine, alanine, and threonine metabolism: 4, 5
- Fatty Acid Degradation: 3, 9
- Riboflavin metabolism: 3, 3
- Propanoate metabolism: 3, 8
- Nucleotide Metabolism: 3, 3
- Amino Acid Metabolism: 3, 5
- Glycerolipid metabolism: 3, 6
- Glycine, serine and threonine metabolism: 3, 3
- Starch and sucrose metabolism: 3, 4
- Membrane bioenergetics: 3, 5
- Putative Transporters: 3, 2
- Glyoxylate and dicarboxylate metabolism: 3, 6
- Fatty acid synthesis: 3, 2
- Mannan Metabolism: 3, 1
- PHAs Metabolism: 2, 1
- Nucleotides: 2, 3
- Purine synthesis: 2, 1
- Coenzymes and prosthetic groups: 2, 2
- Purine metabolism: 2, 2
- Butanoate metabolism: 2, 5
- Aromatic Compounds Degradation, Toluene Pathway: 2, 2
- Glutathione metabolism: 2, 2
- Energy Metabolism: 2, 4
- Channel-type facilitator: 2, 2
- Laminarine Metabolism: 2, 3
- Sugar Metabolism: 2, 2
- NAD Metabolism: 2, 1
- Biomass and maintenance functions: 2, 3
- Gluconeogenesis: 2, 3
- Respiration: 2, 2
- Benzoate degradation: 1, 2
- Urea cycle and metabolism of amino groups: 1, 1
- Aminosugars metabolism: 1, 1
- Transport of unknown mechanism: 1, 0
- IMP Biosynthesis: 1, 3
- Ubiquinone Biosynthesis: 1, 1
- ATP-driven transport: 1, 3
- Urea cycle/amino group metabolism: 1, 1
- Alternate Carbon and Nitrogen source, Amines and Polyamines Metabolism: 1, 1
- Folate biosynthesis: 1, 1
- UTP/CTP de novo Synthesis: 1, 1
- Cellulose Metabolism: 1, 1
- Methane metabolism: 1, 2
- Wood Ljungadhl Pathway: 1, 1
- Iron uptake and metabolism: 1, 0
- Photosynthesis: 1, 0
- Respiratory chain: 1, 2
- One carbon pool by folate: 1, 2
- Calvin cycle/Pentose phosphate pathway: 1, 1
- Terpenoid backbone biosynthesis: 1, 1
- ICIT transport: 1, 1
- Fatty acid elongation: 1, 2
- Inositol phosphate metabolism: 1, 2
- 1 2 Propanediol Catabolism: 1, 1
- Inositol Metabolism: 1, 1
- Nicotinate and nicotinamide metabolism: 1, 1
- Other: 1, 0
- Nitrite metabolism: 1, 1
- Photorespiration/Glyoxylate Degredation: 1, 1
- Aromatic Acid Breakdown: 1, 1
- CoA Biosynthesis: 1, 1
- Vitamin B6 metabolism: 1, 1
- Pyridoxine Metabolism: 1, 1
- Alternate Carbon source: 1, 0
- Secondary transporters: 1, 0
- Cofactor Metabolism: 1, 1
- Alanine, aspartate and glutamate metabolism: 1, 1
- Oxidoreduction of electron transfer metabolites: 1, 1
- Cofactor and Prosthetic Group Metabolism: 1, 4
- Tryptophan metabolism: 1, 2
- UREA CYCLE: 1, 3
- Transport, ABC system: 1, 5

Biomass reaction Biomass reaction: 0.000215957 10-Formyltetrahydrofolate + 0.497466 L-Alanine + 0.000215957 S-Adenosyl-L-methionine + 0.286451 L-Arginine + 0.233442 L-Asparagine + 0.233442 L-Aspartate + 52.4155 ATP + 0.00504062 Calcium + 0.00504062 Chloride + 0.000557809 Coenzyme A + 9.68419e-05 Co2+ + 0.129292 CTP + 0.000686609 Cu2+ + 0.0886878 L-Cysteine + 0.0253397 DATP + 0.0261638 DCTP + 0.0261638 DGTP + 0.0253397 DTTP + 0.000215957 Flavin adenine dinucleotide oxidized + 0.00650293 Fe2+ + 0.00756142 Fe3+ + 0.254849 L-Glutamine + 0.254849 L-Glutamate + 0.59329 Glycine + 0.208303 GTP + 47.0666 H2O + 0.0917461 L-Histidine + 0.281354 L-Isoleucine + 0.189029 Potassium + 0.436303 L-Leucine + 0.332324 L-Lysine + 0.148832 L-Methionine + 0.00840103 Magnesium + 0.000215957 5,10-Methylenetetrahydrofolate + 0.000669178 Mn2+ + 9.68419e-05 Menaquinol 8 + 0.00177318 Nicotinamide adenine dinucleotide + 0.000432883 Nicotinamide adenine dinucleotide phosphate + 0.179414 L-Phenylalanine + 0.214074 L-Proline + 0.000215957 Pyridoxal 5'-phosphate + 0.000215957 Riboflavin + 0.208977 L-Serine + 0.004201 Sulfate + 0.000215957 5,6,7,8-Tetrahydrofolate + 0.000215957 Thiamine diphosphate + 0.245675 L-Threonine + 0.0550478 L-Tryptophan + 0.133541 L-Tyrosine + 0.0968419 Undecaprenyl-diphospho-N-acetylmuramoyl-(N-acetylglucosamine)-L-ala-D-glu-meso-2,6-diaminopimeloyl-D-ala-D-ala + 0.139553 UTP + 0.409798 L-Valine + 0.000330231 Zinc => 52.2462 ADP + 52.2462 H+ + 52.242 Phosphate + 0.749462 Diphosphate